KBase model GCF_000284235.1: Cofactor and Prosthetic Group Biosynthesis
Organism: Arcobacter sp. L
5 reactions and 7 genes.
The model file names no subsystems; reactions are grouped by the subsystem or pathway that their identifiers have in BiGG, VMH, KEGG or MetaCyc, so a group may be only a fragment of its pathway.

1. Biotin synthase (rxn08180_c0), EC 2.8.1.6
   S-Adenosyl-L-methionine + S + Dethiobiotin -> L-Methionine + H+ + BIOT + 5'-Deoxyadenosine  (cytosol)
   Genes: ABLL_RS13780

2. 2C-methyl-D-erythritol 2,4 cyclodiphosphate dehydratase (rxn05293_c0)
   NADH + H+ + 2-C-methyl-D-erythritol2-4-cyclodiphosphate -> H2O + NAD + 1-Hydroxy-2-methyl-2-butenyl 4-diphosphate  (cytosol)
   Genes: ABLL_RS04080

3. thiazole phosphate synthesis (rxn09310_c0)
   ATP + L-Tyrosine + L-Cysteine + 1-deoxy-D-xylulose5-phosphate -> H2O + CO2 + PPi + AMP + L-Alanine + 2 H+ + 4-Methyl-5--2-phosphoethyl-thiazole + 4-Hydroxy-benzylalcohol  (cytosol)
   Genes: ABLL_RS14375 and ABLL_RS01430 and ABLL_RS03815 and ABLL_RS06480 and ABLL_RS03845

4. S-adenosylmethione:2-demethylmenaquinone methyltransferase (rxn10094_c0)
   S-Adenosyl-L-methionine + 2-Demethylmenaquinone 8 -> S-Adenosyl-homocysteine + H+ + Menaquinone 8  (cytosol)

5. 4-amino-2-methyl-5-phosphomethylpyrimidine synthetase (rxn08131_c0)
   H2O + NAD + AIR -> NADH + 2 Formate + 4 H+ + 4-Amino-5-phosphomethyl-2-methylpyrimidine  (cytosol)